Pentose phosphate pathway in Algoriphagus zhangzhouensis

Class: Carbohydrate degradation. Proteins placed by automatic annotation (unreviewed entries).

Sub-pathway: D-glyceraldehyde 3-phosphate and beta-D-fructose 6-phosphate from D-ribose 5-phosphate and D-xylulose 5-phosphate (non-oxidative stage)
Step 2 of 3: transaldolase (EC 2.2.1.2). Genes: tal (SAMN04488108_3879, A0A1M7ZJN3)
  D-sedoheptulose 7-phosphate + D-glyceraldehyde 3-phosphate = D-erythrose 4-phosphate + beta-D-fructose 6-phosphate [RHEA:17053]

Sub-pathway: D-ribulose 5-phosphate from D-glucose 6-phosphate (oxidative stage)
Step 1 of 3: glucose-6-phosphate dehydrogenase (NADP(+)) (EC 1.1.1.49); glucose-6-phosphate dehydrogenase [NAD(P)(+)] (EC 1.1.1.363). Genes: zwf (SAMN04488108_1992, A0A1M7ZBJ2)
  D-glucose 6-phosphate + NADP(+) = 6-phospho-D-glucono-1,5-lactone + NADPH + H(+) [RHEA:15841]
Step 2 of 3: 6-phosphogluconolactonase (EC 3.1.1.31). Genes: pgl (SAMN04488108_1991, A0A1M7ZBM4)
  6-phospho-D-glucono-1,5-lactone + H2O = 6-phospho-D-gluconate + H(+) [RHEA:12556]
Step 3 of 3: phosphogluconate dehydrogenase (NADP(+)-dependent, decarboxylating) (EC 1.1.1.44). Genes: SAMN04488108_1993 (A0A1M7ZBD7)
  6-phospho-D-gluconate + NADP(+) = D-ribulose 5-phosphate + CO2 + NADPH [RHEA:10116]
